L-valine biosynthesis in Isoptericola sediminis

Class: Amino-acid biosynthesis. Proteins placed by automatic annotation (unreviewed entries).

Sub-pathway: L-valine from pyruvate
Step 1 of 4: acetolactate synthase (EC 2.2.1.6). Genes: HLI28_14800 (A0A849K8K3), ilvN (HLI28_14795, A0A849K9U9)
  2 pyruvate + H(+) = (2S)-2-acetolactate + CO2 [RHEA:25249]
Step 2 of 4: ketol-acid reductoisomerase (NADP(+)) (EC 1.1.1.86); ketol-acid reductoisomerase [NAD(P)(+)] (EC 1.1.1.383). Genes: ilvC (HLI28_14790, A0A849K5W8)
  (2R)-2,3-dihydroxy-3-methylbutanoate + NADP(+) = (2S)-2-acetolactate + NADPH + H(+) [RHEA:22068]
Step 3 of 4: dihydroxy-acid dehydratase (EC 4.2.1.9). Genes: ilvD (HLI28_14825, A0A849KAI7), ilvD (HLI28_14835, A0A849KC29)
  (2R,3R)-2,3-dihydroxy-3-methylpentanoate = (S)-3-methyl-2-oxopentanoate + H2O [RHEA:27694]
  (2R)-2,3-dihydroxy-3-methylbutanoate = 3-methyl-2-oxobutanoate + H2O [RHEA:24809]
Step 4 of 4: branched-chain-amino-acid transaminase (EC 2.6.1.42). Genes: HLI28_09510 (A0A849K7M9)
  L-leucine + 2-oxoglutarate = 4-methyl-2-oxopentanoate + L-glutamate [RHEA:18321]
  L-isoleucine + 2-oxoglutarate = (S)-3-methyl-2-oxopentanoate + L-glutamate [RHEA:24801]
  L-valine + 2-oxoglutarate = 3-methyl-2-oxobutanoate + L-glutamate [RHEA:24813]
